A KEGG organism pathway
Organism: Corynebacterium lehmanniae WGS1525
The steps and any description are KEGG's general ones. This genome's genes are matched to them by orthology.
Only part of this genome's gene assignments is listed here.

Reactions
Selenate => Adenylyl selenate. ATP + Selenate <=> Diphosphate + Adenylyl selenate (R04929, EC 2.7.7.4). Catalysed by sulfate adenylyltransferase subunit 2: cysD (ACF3NP_11665).

Name of this pathway: Selenocompound metabolism - Corynebacterium lehmanniae WGS1525
KEGG pathway cleh00450
Class: Metabolism > Metabolism of other amino acids
